Biotin metabolism in Komagataella pastoris
Subsystem of ecModel_batch_curated (Yeast-Species-GEMs, ec_Komagataella_pastoris_GEM), a genome-scale metabolic model of Komagataella pastoris. It holds 10 reactions and 6 genes.

1. acetyl-CoA carboxylase, reaction (r_0109), EC 6.3.4.14
   acetyl-CoA + ATP + bicarbonate -> ADP + H+ + malonyl-CoA + phosphate  (cytoplasm)
   Genes: BPL1 [C4R4Y1_KOMPG] and ACC1 [C4QXW1_KOMPG]

2. B-ketoacyl-ACP synthase (acetoacetyl-ACP) (r_2142), EC 2.3.1.41
   acetyl-ACP + carboxyacetyl-ACP + H+ -> carbon dioxide + ACP1 + acetoacetyl-ACP  (mitochondrion)
   Genes: CEM1 [C4R841_KOMPG] and ACP1 [C4R6K0_KOMPG]

3. 3-oxoacyl-ACP reductase (3-hydroxybutanoyl-ACP) (r_2145), EC 1.1.1.100
   H+ + NADPH + acetoacetyl-ACP -> NADP(+) + 3-hydroxybutanoyl-ACP  (mitochondrion)
   Genes: OAR1 [C4R0Y1_KOMPG]

4. B-ketoacyl-ACP synthase (3-oxo-hexanoyl-ACP) (r_2143), EC 2.3.1.41
   carboxyacetyl-ACP + H+ + butanoyl-ACP -> carbon dioxide + ACP1 + 3-oxo-hexanoyl-ACP  (mitochondrion)
   Genes: CEM1 [C4R841_KOMPG] and ACP1 [C4R6K0_KOMPG]

5. 3-oxoacyl-ACP reductase (3-hydroxyhexanoyl-ACP) (r_2146), EC 1.1.1.100
   H+ + NADPH + 3-oxo-hexanoyl-ACP -> NADP(+) + 3-hydroxyhexanoyl-ACP  (mitochondrion)
   Genes: OAR1 [C4R0Y1_KOMPG]

6. B-ketoacyl-ACP synthase (3-oxo-octanoyl-ACP) (r_2144), EC 2.3.1.41
   carboxyacetyl-ACP + H+ + hexanoyl-ACP -> carbon dioxide + ACP1 + 3-oxo-octanoyl-ACP  (mitochondrion)
   Genes: CEM1 [C4R841_KOMPG] and ACP1 [C4R6K0_KOMPG]

7. 3-oxoacyl-ACP reductase (3-hydroxyoctanoyl-ACP) (r_2147), EC 1.1.1.100
   H+ + NADPH + 3-oxo-octanoyl-ACP -> NADP(+) + 3-hydroxyoctanoyl-ACP  (mitochondrion)
   Genes: OAR1 [C4R0Y1_KOMPG]

8. biotin synthase (r_0229), EC 2.8.1.6
   dethiobiotin + polysulphur -> biotin + 2 H+  (cytoplasm)
   Genes: BIO2 [C4QV32_KOMPG]

9. biotin-[acetyl-CoA-carboxylase] ligase (r_0230), EC 6.3.4.-, 6.3.4.10, 6.3.4.11, 6.3.4.15, 6.3.4.9
   ATP + biotin + H+ -> biotinyl-5'-AMP + diphosphate  (cytoplasm)
   Genes: BPL1 [C4R4Y1_KOMPG]

10. biotin synthase (reversible) (r_0229_REV), EC 2.8.1.6
   biotin + 2 H+ -> dethiobiotin + polysulphur  (cytoplasm)
   Genes: BIO2 [C4QV32_KOMPG]